A KEGG organism pathway
Organism: Pseudodesulfovibrio profundus (Prokaryotes > Bacteria > Thermodesulfobacteriota > Pseudodesulfovibrio)
Genes are placed on KEGG's reference pathway by orthology. The organism may not use every step.

Reaction sequence 1:
(1) UDP-glucose => UDP-glucuronate. UDP-glucose + H2O + 2 NAD+ <=> UDP-glucuronate + 2 NADH + 2 H+ (R00286, EC 1.1.1.22). Catalysed by UDPglucose 6-dehydrogenase: udg (DPRO_0835).
(2) UDP-glucuronate <=> UDP-D-galacturonate (R01385, EC 5.1.3.6). Catalysed by UDP-glucuronate 4-epimerase: capI (DPRO_1945).

Compounds on the reference map, across all species:
Pyruvate; 2-Oxoglutarate; UDP-glucose; Ascorbate; GDP-mannose; myo-Inositol; UDP-glucuronate; D-Glucuronate; D-Arabinose; D-Xylulose 5-phosphate; L-Arabinose; D-Galacturonate; 2,5-Dioxopentanoate; L-Arabinonate; D-Tagaturonate; UDP-D-galacturonate; 3-Dehydro-L-gulonate; D-Arabinono-1,4-lactone; 5-Dehydro-4-deoxy-D-glucarate; 2-Dehydro-3-deoxy-L-arabinonate; L-Gulonate; D-Glucarate; D-Arabinonate; D-Galactarate; L-Gulono-1,4-lactone; Monodehydroascorbate; L-Ribulose 5-phosphate; L-Arabinono-1,4-lactone; L-Galactono-1,4-lactone; 2-Hydroxy-3-oxopropanoate; Threonate; L-Galactose; GDP-L-galactose; D-Glucuronolactone; beta-D-Glucuronoside; 3-Dehydro-L-threonate; L-xylo-Hexulonolactone; L-Xylulose 5-phosphate; 2-Dehydro-3-deoxy-D-xylonate; 2-Dehydro-3-deoxy-D-glucarate; 1-Phospho-alpha-D-galacturonate; (4R,5S)-4,5,6-Trihydroxy-2,3-dioxohexanoate; D-Glucuronate 1-phosphate; L-Xylonate; L-Lyxonate; Dehydroascorbate; Dehydro-D-arabinono-1,4-lactone; 3-Dehydro-L-gulonate 6-phosphate; L-Gulose; L-Gulose 1-phosphate; GDP-L-gulose; beta-L-Galactose 1-phosphate; L-Galactonate; L-Ascorbate 6-phosphate; D-Galactaro-1,5-lactone; D-Galactaro-1,4-lactone; L-Galactono-1,5-lactone

Name of this pathway: Ascorbate and aldarate metabolism - Pseudodesulfovibrio profundus
KEGG pathway pprf00053
Class: Metabolism > Carbohydrate metabolism

Modules complete in this genome:
UDP-GlcA/GalA biosynthesis, UDP-Glc => UDP-GlcA => UDP-GalA (M00999)

Related pathways:
Citrate cycle (TCA cycle); Pentose and glucuronate interconversions; Fructose and mannose metabolism; Amino sugar and nucleotide sugar metabolism; Glyoxylate and dicarboxylate metabolism
